L-serine biosynthesis in Natronoglycomyces albus

Class: Amino-acid biosynthesis. Proteins placed by automatic annotation (unreviewed entries).

Sub-pathway: L-serine from 3-phospho-D-glycerate
Step 1 of 3: phosphoglycerate dehydrogenase (EC 1.1.1.95); 2-oxoglutarate reductase (EC 1.1.1.399). Genes: JQS30_06785 (A0A895XNA2)
  (2R)-3-phosphoglycerate + NAD(+) = 3-phosphooxypyruvate + NADH + H(+) [RHEA:12641]
  (R)-2-hydroxyglutarate + NAD(+) = 2-oxoglutarate + NADH + H(+) [RHEA:49612]
Step 2 of 3: phosphoserine transaminase (EC 2.6.1.52). Genes: JQS30_00255 (A0A895XXF2)
  O-phospho-L-serine + 2-oxoglutarate = 3-phosphooxypyruvate + L-glutamate [RHEA:14329]
  4-(phosphooxy)-L-threonine + 2-oxoglutarate = (R)-3-hydroxy-2-oxo-4-phosphooxybutanoate + L-glutamate [RHEA:16573]
